Quorum sensing - Chlamydia serpentis
KEGG pathway csee02024
Organism: Chlamydia serpentis (Prokaryotes > Bacteria > Chlamydiota > Chlamydia)
The steps and any description are KEGG's general ones. This genome's genes are matched to them by orthology.
Class: Cellular Processes > Cellular community - prokaryotes

Genes
  gsiA_3 (C10C_0649): peptide/nickel transport system ATP-binding protein [K02031]
  oppA_2 (C10C_0172): peptide/nickel transport system substrate-binding protein [K02035]
  oppA_3 (C10C_0173): peptide/nickel transport system substrate-binding protein [K02035]
  appA (C10C_0561): peptide/nickel transport system substrate-binding protein [K02035]
  secA (C10C_0811): hypothetical protein,preprotein translocase subunit SecA,Predicted metal-binding protein related to the C-terminal domain of SecA,preprotein translocase, SecA subunit,SecA DEAD-like domain [K03070; EC 7.4.2.8]
  C10C_0055: preprotein translocase subunit SecE [K03073]
  C10C_1038: preprotein translocase subunit SecG [K03075]
  secY (C10C_0593): preprotein translocase subunit SecY [K03076]
  ffh (C10C_0095): Fifty-four homolog,signal recognition particle protein,Signal recognition particle GTPase,signal recognition particle protein,SRP54-type protein, GTPase domain [K03106; EC 3.6.5.4]
  ftsY (C10C_0944): fused signal recognition particle receptor [K03110]
  yajC (C10C_0856): preprotein translocase subunit YajC [K03210]
  yidC (C10C_0280): YidC/Oxa1 family membrane protein insertase [K03217]
  gsiA_1 (C10C_0176): oligopeptide transport system ATP-binding protein [K10823]
  ribD (C10C_0841): Riboflavin biosynthesis protein RibD,bifunctional diaminohydroxyphosphoribosylaminopyrimidine deaminase/5-amino-6-(5-phosphoribosylamino)uracil reductase,Pyrimidine deaminase,riboflavin biosynthesis protein RibD,RibD C-terminal domain [K11752; EC 3.5.4.26, 1.1.1.193]
  secDF (C10C_0522): SecD/SecF fusion protein [K12257]
  oppA_1 (C10C_0171): oligopeptide transport system substrate-binding protein [K15580]
  oppB (C10C_0174): oligopeptide transport system permease protein [K15581]
  oppC (C10C_0175): oligopeptide transport system permease protein [K15582]
  gsiA_2 (C10C_0177): oligopeptide transport system ATP-binding protein [K15583]
  gadC (C10C_0253): glutamate:GABA antiporter [K20265]
